Coenzyme F0 biosynthesis in Nitrosopumilus maritimus SCM1

Class: Cofactor biosynthesis. Proteins placed by automatic annotation (unreviewed entries).

Member: 5-amino-6-(D-ribitylamino)uracil--L-tyrosine 4-hydroxyphenyl transferase (EC 2.5.1.147). Genes: Nmar_0592 (A9A359)
  5-amino-6-(D-ribitylamino)uracil + L-tyrosine + S-adenosyl-L-methionine = 5-amino-5-(4-hydroxybenzyl)-6-(D-ribitylimino)-5,6-dihydrouracil + 2-iminoacetate + 5'-deoxyadenosine + L-methionine + H(+) [RHEA:55200]
Member: 7,8-didemethyl-8-hydroxy-5-deazariboflavin synthase (EC 4.3.1.32). Genes: Nmar_0593 (A9A360)
  5-amino-5-(4-hydroxybenzyl)-6-(D-ribitylimino)-5,6-dihydrouracil + S-adenosyl-L-methionine = 7,8-didemethyl-8-hydroxy-5-deazariboflavin + 5'-deoxyadenosine + L-methionine + NH4(+) + H(+) [RHEA:55204]
